Myo-inositol degradation into acetyl-CoA in Halanaerobium salsuginis

Class: Polyol metabolism. Proteins placed by automatic annotation (unreviewed entries).

Sub-pathway: acetyl-CoA from myo-inositol
Step 2 of 7: myo-inosose-2 dehydratase (EC 4.2.1.44). Genes: iolE (SAMN02983006_02162, A0A1I4KZV9)
  scyllo-inosose = 3D-3,5/4-trihydroxycyclohexane-1,2-dione + H2O [RHEA:14065]
Step 5 of 7: 5-dehydro-2-deoxygluconokinase (EC 2.7.1.92). Genes: iolC (SAMN02983006_02159, A0A1I4KYH7)
  5-dehydro-2-deoxy-D-gluconate + ATP = 6-phospho-5-dehydro-2-deoxy-D-gluconate + ADP + H(+) [RHEA:13497]
